# Multi-process regulation > YDA-MAPK signalling module > MAPK kinase (MPK3/6)

Organism: Physcomitrium patens
Source: MapMan bin assignment (MapMan store resource 542)

Genes assigned to this bin (1):
- pp3c1_22480v3.1

Identifier: 27.14.3
Parent bin: Multi-process regulation > YDA-MAPK signalling module
